Gluconeogenesis in Lacipirellula parvula PX69

Genome GCF_009177095.1 (Planctomycetota); 3 of 6 orthologous groups present.

- PpsA, Phosphoenolpyruvate synthase/pyruvate phosphate dikinase (COG0574; EC 2.7.9.1;EC 2.7.9.2): PLANPX_RS05660 (WP_152097796.1, 889 aa)
- PckG, Phosphoenolpyruvate carboxykinase, GTP-dependent (COG1274; EC 4.1.1.32): PLANPX_RS02470 (WP_152097192.1, 614 aa)
- SuhB, Archaeal fructose-1,6-bisphosphatase (COG0483; EC 3.1.3.11): PLANPX_RS03855 (WP_172991851.1, 262 aa), PLANPX_RS13750 (WP_152099285.1, 272 aa), PLANPX_RS23265 (WP_152101030.1, 271 aa)
Not found in this genome: PckA (COG1866), Fbp (COG0158), FbpC (COG3855)
